Lysine degradation - Yamadazyma tenuis
KEGG pathway cten00310
Organism: Yamadazyma tenuis (Eukaryotes > Fungi > Ascomycetes > Pichiomycetes)
Genes are placed on KEGG's reference pathway by orthology. The organism may not use every step.
Class: Metabolism > Amino acid metabolism

## Reactions
- 5-Oxopentanoate <=> Glutarate. 5-Oxopentanoate + NAD+ + H2O <=> Glutarate + NADH + H+ (R02401, EC 1.2.1.20). Catalysed by succinate-semialdehyde dehydrogenase / glutarate-semialdehyde dehydrogenase: PSN45_003088 (18246748), PSN45_001770 (18248343).
- Acetoacetyl-CoA => Acetyl-CoA. 2 Acetyl-CoA <=> CoA + Acetoacetyl-CoA (R00238, EC 2.3.1.9). Catalysed by acetyl-CoA C-acetyltransferase: ERG10 (18246781).
- [Dihydrolipoyllysine-residue succinyltransferase] S-glutaryldihydrolipoyllysine => Glutaryl-CoA. Glutaryl-CoA + Enzyme N6-(dihydrolipoyl)lysine <=> CoA + [Dihydrolipoyllysine-residue succinyltransferase] S-glutaryldihydrolipoyllysine (R02571, EC 2.3.1.61). Catalysed by 2-oxoglutarate dehydrogenase E2 component (dihydrolipoamide succinyltransferase): KGD2 (18247138).
- Enzyme N6-(dihydrolipoyl)lysine => Enzyme N6-(lipoyl)lysine. Enzyme N6-(dihydrolipoyl)lysine + NAD+ <=> Enzyme N6-(lipoyl)lysine + NADH + H+ (R07618, EC 1.8.1.4). Catalysed by dihydrolipoyl dehydrogenase: LPD1 (18248448).
- L-Lysine => N6-(L-1,3-Dicarboxypropyl)-L-lysine. N6-(L-1,3-Dicarboxypropyl)-L-lysine + NAD+ + H2O <=> L-Lysine + 2-Oxoglutarate + NADH + H+ (R00715, EC 1.5.1.7). Catalysed by saccharopine dehydrogenase (NAD+, L-lysine forming): LYS1 (18246997), LYS1_1 (18248054).
- N6-(L-1,3-Dicarboxypropyl)-L-lysine <=> L-2-Aminoadipate 6-semialdehyde. N6-(L-1,3-Dicarboxypropyl)-L-lysine + NADP+ + H2O <=> L-Glutamate + L-2-Aminoadipate 6-semialdehyde + NADPH + H+ (R02315, EC 1.5.1.10). Catalysed by saccharopine dehydrogenase (NADP+, L-glutamate forming): LYS9 (18248562).
- L-Pipecolate => (S)-2,3,4,5-Tetrahydropyridine-2-carboxylate. L-Pipecolate + Oxygen <=> (S)-2,3,4,5-Tetrahydropyridine-2-carboxylate + Hydrogen peroxide (R02204, EC 1.5.3.7). Catalysed by sarcosine oxidase / L-pipecolate oxidase: PSN45_002439 (18246829), PSN45_001835 (18248314), PSN45_002363 (18248736), PSN45_003018 (18249636), PSN45_001297 (18250064).
- Protein lysine => Protein N6-methyl-L-lysine. Protein lysine + S-Adenosyl-L-methionine <=> Protein N6-methyl-L-lysine + S-Adenosyl-L-homocysteine (R03875, EC 2.1.1.359, 2.1.1.59). Catalysed by [cytochrome c]-lysine N-methyltransferase: CTM1 (18249635); [histone H3]-lysine36 N-trimethyltransferase: SET2 (18250839).
- Protein N6-methyl-L-lysine => Protein N6,N6-dimethyl-L-lysine. S-Adenosyl-L-methionine + Protein N6-methyl-L-lysine <=> S-Adenosyl-L-homocysteine + Protein N6,N6-dimethyl-L-lysine (R04866, EC 2.1.1.359, 2.1.1.59). Catalysed by [cytochrome c]-lysine N-methyltransferase: CTM1; [histone H3]-lysine36 N-trimethyltransferase: SET2.
- Protein N6,N6-dimethyl-L-lysine => Protein N6,N6,N6-trimethyl-L-lysine. S-Adenosyl-L-methionine + Protein N6,N6-dimethyl-L-lysine <=> S-Adenosyl-L-homocysteine + Protein N6,N6,N6-trimethyl-L-lysine (R04867, EC 2.1.1.359, 2.1.1.59). Catalysed by [cytochrome c]-lysine N-methyltransferase: CTM1; [histone H3]-lysine36 N-trimethyltransferase: SET2.
- N6,N6,N6-Trimethyl-L-lysine => (3S)-3-Hydroxy-N6,N6,N6-trimethyl-L-lysine. N6,N6,N6-Trimethyl-L-lysine + 2-Oxoglutarate + Oxygen <=> (3S)-3-Hydroxy-N6,N6,N6-trimethyl-L-lysine + Succinate + CO2 (R03451, EC 1.14.11.8). Catalysed by trimethyllysine dioxygenase: PSN45_000864 (18249538).
- 4-Trimethylammoniobutanal => 4-Trimethylammoniobutanoate. 4-Trimethylammoniobutanal + NAD+ + H2O <=> 4-Trimethylammoniobutanoate + NADH + H+ (R03283, EC 1.2.1.3). Catalysed by aldehyde dehydrogenase (NAD+): PSN45_002648 (18246527), HFD1 (18246723), ALD5 (18248556).
